TRNA-queuosine biosynthesis in Aquamicrobium aerolatum DSM 21857

Class: tRNA modification. Proteins placed by automatic annotation (unreviewed entries).

Member: tRNA-guanosine(34) preQ1 transglycosylase (EC 2.4.2.29). Genes: tgt (SAMN03080618_02325, A0A1I3PET9)
  7-aminomethyl-7-carbaguanine + guanosine(34) in tRNA = 7-aminomethyl-7-carbaguanosine(34) in tRNA + guanine [RHEA:24104]
Member: S-adenosylmethionine:tRNA ribosyltransferase-isomerase (EC 2.4.99.17). Genes: queA (SAMN03080618_02326, A0A1I3PFK9)
  7-aminomethyl-7-carbaguanosine(34) in tRNA + S-adenosyl-L-methionine = epoxyqueuosine(34) in tRNA + adenine + L-methionine + 2 H(+) [RHEA:32155]
Member: epoxyqueuosine reductase (EC 1.17.99.6). Genes: queG (SAMN03080618_02144, A0A1I3NT26)
  epoxyqueuosine(34) in tRNA + AH2 = queuosine(34) in tRNA + A + H2O [RHEA:32159]
